Organism: Strix nigrolineata. Proteins placed by automatic annotation (unreviewed entries).

Member: succinate-semialdehyde dehydrogenase (NAD(+)) (EC 1.2.1.24); succinate-semialdehyde dehydrogenase [NAD(P)(+)] (EC 1.2.1.16). Genes: Aldh5a1 (CICNIG_R04124, A0A7K8VEL2)
  succinate semialdehyde + NAD(+) + H2O = succinate + NADH + 2 H(+) [RHEA:13217]

Pathway: 4-aminobutanoate degradation (amino-acid degradation) in Strix nigrolineata.
